Organism: Haliangium ochraceum DSM 14365, genome GCF_000024805.1 (Myxococcota); 6 of 10 orthologous groups of one pathway present.

- AcoB, Pyruvate/2-oxoglutarate/acetoin dehydrogenase complex, dehydrogenase (E1) component, beta subunit (COG0022; EC 1.2.4.1): HOCH_RS12960 (WP_012827792.1, 730 aa), HOCH_RS15845 (WP_012828338.1, 324 aa), HOCH_RS18190 (WP_012828806.1, 327 aa)
  N(6)-[(R)-lipoyl]-L-lysyl-[protein] + pyruvate + H(+) = N(6)-[(R)-S(8)-acetyldihydrolipoyl]-L-lysyl-[protein] + CO2
- AceF, Pyruvate/2-oxoglutarate dehydrogenase complex, dihydrolipoamide acyltransferase (E2) component (COG0508; EC 2.3.1.12): HOCH_RS15840 (WP_012828337.1, 474 aa), HOCH_RS18185 (WP_012828805.1, 478 aa), HOCH_RS24760 (WP_012830076.1, 416 aa)
  N(6)-[(R)-dihydrolipoyl]-L-lysyl-[protein] + acetyl-CoA = N(6)-[(R)-S(8)-acetyldihydrolipoyl]-L-lysyl-[protein] + CoA
- PorA, Pyruvate:ferredoxin oxidoreductase or related 2-oxoacid:ferredoxin oxidoreductase, alpha subunit (COG0674; EC 1.2.7.1): HOCH_RS00365 (WP_012825340.1, 626 aa)
  2 oxidized [2Fe-2S]-[ferredoxin] + pyruvate + CoA = 2 reduced [2Fe-2S]-[ferredoxin] + acetyl-CoA + CO2 + H(+)
- PorB, Pyruvate:ferredoxin oxidoreductase or related 2-oxoacid:ferredoxin oxidoreductase, beta subunit (COG1013; EC 1.2.7.1): HOCH_RS00360 (WP_012825339.1, 354 aa)
  2 oxidized [2Fe-2S]-[ferredoxin] + pyruvate + CoA = 2 reduced [2Fe-2S]-[ferredoxin] + acetyl-CoA + CO2 + H(+)
- PorG, Pyruvate:ferredoxin oxidoreductase or related 2-oxoacid:ferredoxin oxidoreductase, gamma subunit (COG1014; EC 1.2.7.1): HOCH_RS00365 (WP_012825340.1, 626 aa)
  2 oxidized [2Fe-2S]-[ferredoxin] + pyruvate + CoA = 2 reduced [2Fe-2S]-[ferredoxin] + acetyl-CoA + CO2 + H(+)
- AcoA, TPP-dependent pyruvate or acetoin dehydrogenase subunit alpha (COG1071; EC 1.2.4.1): HOCH_RS12960 (WP_012827792.1, 730 aa), HOCH_RS15850 (WP_012828339.1, 349 aa), HOCH_RS18195 (WP_012828807.1, 334 aa)
  N(6)-[(R)-lipoyl]-L-lysyl-[protein] + pyruvate + H(+) = N(6)-[(R)-S(8)-acetyldihydrolipoyl]-L-lysyl-[protein] + CO2
Not found in this genome: PorD (COG1144), PflD (COG1882), AceE (COG2609), PDC1 (COG3961)

Pathway or system: Pyruvate oxidation.
